Pentose phosphate pathway in Mannheimia haemolytica M42548

Genome GCF_000376645.1 (Gammaproteobacteria); 7 of 8 orthologous groups present.

- Zwf, Glucose-6-phosphate dehydrogenase (COG0364; EC 1.1.1.49): MHH_RS14435 (WP_006249552.1, 495 aa)
  D-glucose 6-phosphate + NADP(+) = 6-phospho-D-glucono-1,5-lactone + NADPH + H(+)
- Pgl, 6-phosphogluconolactonase (COG0363; EC 3.1.1.31): MHH_RS14430 (WP_006249553.1, 232 aa), MHH_RS18890 (WP_006250130.1, 264 aa)
  6-phospho-D-glucono-1,5-lactone + H2O = 6-phospho-D-gluconate + H(+)
- Gnd, 6-phosphogluconate dehydrogenase (COG0362; EC 1.1.1.44): MHH_RS14415 (WP_006249556.1, 484 aa)
  6-phospho-D-gluconate + NADP(+) = D-ribulose 5-phosphate + CO2 + NADPH
- Rpe, Ribulose-5-phosphate 3-epimerase (COG0036; EC 5.1.3.1): MHH_RS14790 (WP_006249479.1, 225 aa)
  D-ribulose 5-phosphate = D-xylulose 5-phosphate
- RpiA, Ribose 5-phosphate isomerase A (COG0120; EC 5.3.1.6): MHH_RS18695 (WP_006249895.1, 219 aa)
  aldehydo-D-ribose 5-phosphate = D-ribulose 5-phosphate
- TktA, Transketolase (COG0021; EC 2.2.1.1): MHH_RS20680 (WP_006249282.1, 668 aa)
  D-sedoheptulose 7-phosphate + D-glyceraldehyde 3-phosphate = aldehydo-D-ribose 5-phosphate + D-xylulose 5-phosphate
- TalB, Transaldolase (COG0176; EC 2.2.1.2): MHH_RS15355 (WP_006248499.1, 316 aa)
  D-sedoheptulose 7-phosphate + D-glyceraldehyde 3-phosphate = D-erythrose 4-phosphate + beta-D-fructose 6-phosphate
Not found in this genome: RpiB (COG0698)
